Fatty acids biosynthesis in Mongoliitalea daihaiensis X100-76

Genome GCF_021596945.1 (Bacteroidota); 14 of 15 orthologous groups present.

- AccA, Acetyl-CoA carboxylase alpha subunit (COG0825; EC 6.4.1.2): IPZ59_RS13855 (WP_236136640.1, 315 aa)
- AccB, Biotin carboxyl carrier protein (COG0511): IPZ59_RS17450 (WP_236137329.1, 155 aa)
- AccC, Biotin carboxylase (COG0439; EC 6.3.4.14): IPZ59_RS11610 (WP_236136212.1, 405 aa), IPZ59_RS17530 (WP_236137344.1, 395 aa)
- AccD, Acetyl-CoA carboxylase beta subunit (COG0777; EC 6.4.1.2): IPZ59_RS05505 (WP_236138880.1, 280 aa)
- FabD, Malonyl CoA-acyl carrier protein transacylase (COG0331; EC 2.3.1.39): IPZ59_RS00735 (WP_236137978.1, 291 aa)
- FabH, 3-oxoacyl-[acyl-carrier-protein] synthase III (COG0332; EC 2.3.1.41;EC 2.3.1.180): IPZ59_RS10385 (WP_236135978.1, 332 aa), IPZ59_RS15705 (WP_236136995.1, 358 aa), IPZ59_RS17440 (WP_236137327.1, 334 aa)
- FabG, 3-oxoacyl-[acyl-carrier-protein] reductase (COG1028; EC 1.1.1.100): IPZ59_RS00015 (WP_236137842.1, 250 aa), IPZ59_RS01510 (WP_236138121.1, 248 aa), IPZ59_RS04370 (WP_236138662.1, 260 aa), IPZ59_RS04400 (WP_236138667.1, 274 aa), IPZ59_RS05675 (WP_236138913.1, 252 aa), IPZ59_RS09955 (WP_236139698.1, 242 aa), IPZ59_RS11315 (WP_236136158.1, 251 aa), IPZ59_RS15750 (WP_236137003.1, 255 aa), IPZ59_RS17375 (WP_236137317.1, 255 aa), IPZ59_RS18130 (WP_236139833.1, 226 aa), IPZ59_RS19495 (WP_236137712.1, 248 aa), IPZ59_RS19930 (WP_236137785.1, 290 aa)
- FabA, 3-hydroxymyristoyl/3-hydroxydecanoyl-[acyl carrier protein] dehydratase (COG0764; EC 4.2.1.59): IPZ59_RS20120 (WP_236137821.1, 464 aa)
- FabI, Enoyl-[acyl-carrier-protein] reductase (COG0623; EC 1.3.1.9): IPZ59_RS02335 (WP_236138276.1, 271 aa)
- FabB, 3-oxoacyl-[acyl-carrier-protein] synthase (COG0304; EC 2.3.1.41): IPZ59_RS17650 (WP_236137366.1, 417 aa)
- PaaJ, Acetyl-CoA acetyltransferase (COG0183; EC 2.3.1.9): IPZ59_RS04765 (WP_189581948.1, 391 aa), IPZ59_RS13935 (WP_236136656.1, 392 aa), IPZ59_RS19445 (WP_236137706.1, 400 aa)
- FadB, 3-hydroxyacyl-CoA dehydrogenase (COG1250; EC 1.1.1.35): IPZ59_RS04755 (WP_236138737.1, 801 aa), IPZ59_RS13735 (WP_236136620.1, 295 aa), IPZ59_RS15765 (WP_236137006.1, 292 aa)
- CaiD, Enoyl-CoA hydratase/carnithine racemase (COG1024; EC 4.2.1.17;EC 4.2.1.149): IPZ59_RS04755 (WP_236138737.1, 801 aa), IPZ59_RS08825 (WP_236139493.1, 258 aa), IPZ59_RS10735 (WP_236136044.1, 261 aa)
- CaiA, Acyl-CoA dehydrogenase (COG1960; EC 1.3.99.-): IPZ59_RS01775 (WP_236139759.1, 379 aa), IPZ59_RS04570 (WP_236138700.1, 774 aa), IPZ59_RS04775 (WP_236138739.1, 599 aa), IPZ59_RS06495 (WP_236139069.1, 379 aa), IPZ59_RS14995 (WP_236136857.1, 385 aa), IPZ59_RS15755 (WP_236137004.1, 403 aa), IPZ59_RS16135 (WP_236137079.1, 591 aa), IPZ59_RS16480 (WP_236137143.1, 402 aa)
Not found in this genome: AcpP (COG0236)
